Clusters of the STRING functional association network
Organism: Fusobacterium varium ATCC 27725
Each line gives the genes, then the name.

EES62985.1, EES62986.1, EES62988.2, hup-2, hup-3, cas6, EES63307.1, EES63308.1, cas5h, cas3, cas4, cas1, cas2, EES63323.1, EES63338.1, hup-13, EES64848.1, EES64909.1, EES64910.1, hup-16, EES63961.2 -> Mixed, incl. Response to virus, and TSCPD domain
cas6, EES63307.1, EES63308.1, cas5h, cas3, cas4, cas1, cas2, EES63323.1, hup-16, EES63961.2 -> Response to virus, and SGNH hydrolase superfamily
cas6, EES63307.1, EES63308.1, cas5h, cas3 -> Response to virus, and Maintenance of DNA repeat elements
EES62985.1, EES62986.1, EES63338.1, EES64848.1, EES64909.1, EES64910.1 -> Mixed, incl. TSCPD domain, and Integrase, catalytic domain
EES62393.1, EES63302.1, EES63303.1, EES63305.1, EES63340.1, EES63341.1, livH, EES63343.1, EES63344.1, EES63345.1, EES63346.1, EES63433.1, EES63434.1, EES63435.1, azlD, EES63437.2, EES63438.1, EES64565.1, EES65106.2, EES65107.1, EES65108.2, EES63618.2, EES63619.2, EES63620.1, EES63621.1, EES63657.1, EES63658.2, EES64055.1, EES64056.2, EGR54245.1 -> Mixed, incl. Cof family, and Branched-chain amino acid transport
EES62393.1, EES63302.1, EES63303.1, EES63305.1, EES63433.1, EES63434.1, EES63435.1, azlD, EES63437.2, EES63438.1, EES64565.1, EES65106.2, EES65107.1, EES65108.2, EES63618.2, EES63619.2, EES63620.1, EES63621.1, EES64055.1, EES64056.2 -> Mixed, incl. Cof family, and AzlC protein
EES63433.1, EES63434.1, EES63435.1, azlD, EES63437.2, EES63438.1 -> Mixed, incl. AzlC protein, and DinB/YfiT-like putative metalloenzymes
EES65106.2, EES65107.1, EES65108.2, EES63618.2, EES63619.2, EES63620.1, EES63621.1 -> Mixed, incl. Sucrose-6F-phosphate phosphohydrolase, and LysR, substrate-binding
EES63340.1, EES63341.1, livH, EES63343.1, EES63344.1, EES63345.1, EES63346.1, EES63657.1, EES63658.2, EGR54245.1 -> Mixed, incl. Branched-chain amino acid transport, and Methyltransferase domain 25
EES63341.1, livH, EES63343.1, EES63344.1, EES63345.1 -> Branched-chain amino acid transport
EES62467.1, EES62801.1, EES62802.2, EES62804.1, pduB, dhaB, dhaC, dhaE, dhaF, EES62810.1, EES62811.1, csoS1A, EES62813.1, EES62814.1, EES62815.1, EES62816.1, EES62817.1, EES62818.1, eutJ, EES62820.1, EES63387.1, EES63446.1, EES63447.1, hup-11, hup-12, EES63452.1, EES64563.1, dhaT, EutS, eutP, EES63679.1, EES63680.1, EES63681.2, eutB, eutC, eutL, EES63685.1, csoS1A-2, EES63687.1, EES63688.1, EES63689.1, EES63690.2, EES63691.2, ccmL, EES63693.1, EutH, EES63695.1, EES63696.1, EES63698.2, EGR54237.1, EGR54238.1, EGR54220.1 -> Mixed, incl. Bacterial microcompartment, and Organic hydroxy compound transport
EES62801.1, EES62802.2, EES62804.1, pduB, dhaB, dhaC, dhaE, dhaF, EES62810.1, EES62811.1, csoS1A, EES62813.1, EES62814.1, EES62815.1, EES62816.1, EES62817.1, EES62818.1, eutJ, EES62820.1, EES63387.1, dhaT, EutS, eutP, EES63679.1, EES63680.1, EES63681.2, eutB, eutC, eutL, EES63685.1, csoS1A-2, EES63687.1, EES63688.1, EES63689.1, EES63690.2, EES63691.2, ccmL, EES63693.1, EutH, EES63695.1, EES63696.1, EGR54220.1 -> Bacterial microcompartment, and Organic hydroxy compound transport
EES63387.1, EutS, eutP, EES63679.1, EES63680.1, EES63681.2, eutB, eutC, eutL, EES63685.1, csoS1A-2, EES63687.1, EES63688.1, EES63689.1, EES63690.2, EES63691.2, ccmL, EES63693.1, EutH, EES63695.1, EES63696.1 -> Bacterial microcompartment, and Amine transport
EES63387.1, EutS, eutP, EES63679.1, EES63680.1, EES63681.2, eutB, eutC, eutL, EES63689.1, EutH, EES63695.1 -> Mixed, incl. Ethanolamine metabolic process, and Amine transport
EES63681.2, eutB, eutC, eutL, EES63689.1, EutH, EES63695.1 -> Ethanolamine metabolic process, and Amine transport
EES63688.1, EES63690.2, EES63691.2, EES63693.1, EES63696.1 -> Mixed, incl. Phosphate propanoyltransferase, and Aldehyde dehydrogenase family
EES62801.1, EES62802.2, pduB, dhaB, dhaC, dhaE, dhaF, EES62810.1, EES62811.1, csoS1A, EES62813.1, EES62814.1, EES62815.1, EES62816.1, EES62818.1, eutJ, EES62820.1 -> Bacterial microcompartment, and Flavoprotein
pduB, dhaB, dhaC, dhaE, dhaF, EES62810.1, EES62811.1, csoS1A, EES62813.1, EES62814.1, EES62815.1, EES62816.1 -> Mixed, incl. Diol catabolic process, and CcmK-like superfamily
dhaB, dhaC, dhaE, dhaF, EES62810.1 -> Diol catabolic process, and Cytoplasmic side of membrane
alaS, EES62788.1, EES62866.1, EES62894.1, EES62971.1, EES63047.1, EES63509.1, EES64618.1, gpmI, EES64917.1, glpK, hdhA, htpG, EES63886.1, EES65293.1, EGR54239.1 -> Mixed, incl. Ankyrin repeat, and Adaptive Immune System
EES62467.1, EES63446.1, EES63447.1, hup-11, hup-12, EES63452.1, EES64563.1, EES63698.2, EGR54237.1, EGR54238.1 -> Mixed, incl. B12 binding domain, and Autotransporter beta-domain
hup-11, hup-12, EES63452.1, EGR54237.1, EGR54238.1 -> Bacterial DNA-binding protein, and Autotransporter beta-domain
agcS, EES62457.1, EES63139.2, EES63140.1, EES63141.1, EES63142.1, EES63289.1, EES63290.1, EES64223.1, EES64224.1, EES64225.2, GlpF, EES64228.1, EES65081.1, EES63739.1, EES63774.1, EES63775.1, EES63906.1, EES63907.1, EES64170.1, EES64209.1, EES63823.2, dhaL, dhaK, EES63826.1, EGR54169.1 -> Mixed, incl. Alditol metabolic process, and CGGC domain
EES63139.2, EES63140.1, EES63141.1, EES63142.1, EES65081.1, EES63739.1, EES64170.1, EES63823.2, dhaL, dhaK, EES63826.1, EGR54169.1 -> Mixed, incl. Alditol metabolic process, and CGGC domain
EES63139.2, EES63140.1, EES63739.1, EES63823.2, dhaL, dhaK -> Glycerone kinase activity, and Dihydroxyacetone kinase phosphotransferase subunit DhaM
alaS, EES62788.1, EES62866.1, EES62894.1, EES63047.1, EES63886.1 -> Mixed, incl. Ankyrin repeat, and Amino acid binding
agcS, EES62457.1, EES63289.1, EES63290.1, EES64223.1, EES64224.1, EES64225.2, GlpF, EES64228.1, EES63906.1, EES63907.1, EES64209.1 -> Mostly uncharacterized, incl. Aquaporin-like, and Response to superoxide
EES64223.1, EES64224.1, EES64225.2, GlpF, EES64228.1, EES64209.1 -> Mixed, incl. Aquaporin-like, and Response to superoxide
tmcAL, EES62768.1, EES62769.1, EES62770.1, EES62771.1, EES63091.1, EES63092.1, EES63093.1, EES63094.1, EES63230.1, EES63231.1, EES65019.1, EES65020.1, EES65021.1, EES65022.1, EES65023.1, EES64484.1, EES64486.1, ClcA, EES64488.1, dapF, EES64490.1, EES64491.1, lysA, EES64493.2, EES64494.1, EES64495.1, spmB, EES65035.1, EES65036.1, EES65037.2, EES64121.1, EES64122.2, EGR54270.1, EGR54185.1, EGR54186.1, EGR54187.1, EGR54182.1 -> Mixed, incl. Threonine/Serine exporter, ThrE, and Toxin-antitoxin complex
tmcAL, EES65019.1, EES65020.1, EES65021.1, EES65022.1, EES65023.1, EES64484.1, EES64486.1, ClcA, EES64488.1, dapF, EES64490.1, EES64491.1, lysA, EES64493.2, EES64494.1, EES64495.1, spmB, EES65035.1, EES65036.1, EES65037.2, EES64121.1, EES64122.2, EGR54185.1, EGR54186.1, EGR54187.1, EGR54182.1 -> Mixed, incl. Threonine/Serine exporter, ThrE, and Sporulation
EES64484.1, EES64486.1, ClcA, EES64488.1, dapF, EES64490.1, EES64491.1, lysA, EES64493.2, EES64494.1, EES64495.1, spmB, EES64121.1, EES64122.2, EGR54182.1 -> Mixed, incl. Threonine/Serine exporter, ThrE, and Sporulation
dapF, EES64490.1, EES64491.1, lysA, EES64493.2, EES64494.1, EES64495.1, spmB, EES64121.1, EGR54182.1 -> Mixed, incl. Threonine/Serine exporter, ThrE, and Sporulation
EES64493.2, EES64494.1, EES64495.1, spmB, EGR54182.1 -> Threonine/Serine exporter, ThrE, and Sporulation
tmcAL, EES65019.1, EES65020.1, EES65021.1, EES65022.1, EES65023.1, EES65035.1, EES65036.1, EES65037.2, EGR54185.1, EGR54186.1, EGR54187.1 -> Mixed, incl. Threonine/Serine exporter, ThrE, and Iron-dependent Transcriptional regulator
tmcAL, EES65019.1, EES65020.1, EES65021.1, EES65022.1, EES65023.1 -> Mixed, incl. Threonine/Serine exporter, ThrE, and GntP family permease
EES62768.1, EES62769.1, EES62770.1, EES62771.1, EES63230.1, EES63231.1, EGR54270.1 -> Toxin-antitoxin complex, and Lipid degradation
EES62991.1, EES62994.1, hup-4, EES63261.1, mntP, EES64973.1, EES64974.1, EES64975.1, EES64976.2, EES65235.1, EES65236.1, EES65237.2, cutC, EES64168.1, EES64169.1, EGR54263.1, EGR54158.1 -> Mixed, incl. Nitronate monooxygenase, and Esterase-like
EES62991.1, EES62994.1, hup-4, EES63261.1, mntP, EES64973.1, EES64974.1, EES64975.1, EES64976.2, EGR54263.1 -> Mixed, incl. Esterase-like, and Manganese ion transport
mntP, EES64973.1, EES64974.1, EES64975.1, EES64976.2 -> Esterase-like, and Manganese ion transport
EES65235.1, EES65236.1, EES65237.2, cutC, EES64168.1, EES64169.1, EGR54158.1 -> Mixed, incl. Nitronate monooxygenase, and Copper ion binding
